Pentose phosphate pathway in Natranaerobius trueperi DSM 18760
Subsystem of EMBL GEMs Natranaerobius trueperi DSM 18760, a genome-scale metabolic model of Natranaerobius trueperi DSM 18760. It holds 8 reactions and 7 genes.
The model file names no subsystems; reactions are grouped by the subsystem or pathway that their identifiers have in BiGG, VMH, KEGG or MetaCyc, so a group may be only a fragment of its pathway.

1. Glucose 6 phosphate isomerase, EC 5.3.1.9
   D-Glucose 6-phosphate <=> Beta D glucose 6 phosphate  (cytosol)
   Genes: WP_089023529.1

2. Ribose-5-phosphate isomerase, EC 5.3.1.6
   Alpha-D-Ribose 5-phosphate <=> D-Ribulose 5-phosphate  (cytosol)
   Genes: WP_089022661.1

3. Ribulose 5-phosphate 3-epimerase, EC 5.1.3.1
   D-Ribulose 5-phosphate <=> D-Xylulose 5-phosphate  (cytosol)
   Genes: WP_089023150.1

4. Transketolase, EC 2.2.1.1
   Alpha-D-Ribose 5-phosphate + D-Xylulose 5-phosphate <=> Glyceraldehyde 3-phosphate + Sedoheptulose 7-phosphate  (cytosol)
   Genes: WP_089023622.1 and WP_089023623.1

5. Transaldolase, EC 2.2.1.2
   Glyceraldehyde 3-phosphate + Sedoheptulose 7-phosphate <=> D-Erythrose 4-phosphate + D-Fructose 6-phosphate  (cytosol)
   Genes: WP_089022645.1

6. Sedoheptulose 1,7-bisphosphate D-glyceraldehyde-3-phosphate-lyase, EC 4.1.2.13
   Sedoheptulose 1,7-bisphosphate <=> Dihydroxyacetone phosphate + D-Erythrose 4-phosphate  (cytosol)
   Genes: WP_089022644.1

7. Transketolase, EC 2.2.1.1
   D-Erythrose 4-phosphate + D-Xylulose 5-phosphate <=> D-Fructose 6-phosphate + Glyceraldehyde 3-phosphate  (cytosol)
   Genes: WP_089023622.1 and WP_089023623.1

8. Phosphofructokinase (s7p), EC 2.7.1.11
   ATP + Sedoheptulose 7-phosphate => ADP + H+ + Sedoheptulose 1,7-bisphosphate  (cytosol)

Genes: WP_089022644.1, WP_089023529.1, WP_089023150.1, WP_089022661.1, WP_089022645.1, WP_089023622.1, WP_089023623.1